Organism: Marchantia polymorpha
Source: MapMan bin assignment (PLAZA 5.0)

Genes assigned to this bin (1):
- Mapoly0045s0105

MapMan bin: Coenzyme metabolism > FMN/FAD biosynthesis > bifunctional GTP cyclohydrolase II (RibA) and DHBP synthase (RibB)
Identifier: 7.10.3
Parent bin: Coenzyme metabolism > FMN/FAD biosynthesis
